Organism: Paraburkholderia humisilvae. Proteins placed by automatic annotation (unreviewed entries).

Sub-pathway: GDP-L-fucose from GDP-alpha-D-mannose
Step 2 of 2: GDP-L-fucose synthase (EC 1.1.1.271). Genes: fcl (LMG29542_05889, A0A6J5ET14)
  GDP-beta-L-fucose + NADP(+) = GDP-4-dehydro-alpha-D-rhamnose + NADPH + H(+) [RHEA:18885]

Pathway: GDP-L-fucose biosynthesis via de novo pathway (nucleotide-sugar biosynthesis) in Paraburkholderia humisilvae.
